Organism: Candidatus Reidiella endopervernicosa. Proteins placed by automatic annotation (unreviewed entries).

Sub-pathway: IMP from 5-formamido-1-(5-phospho-D-ribosyl)imidazole-4-carboxamide
Step 1 of 1: IMP cyclohydrolase (EC 3.5.4.10); phosphoribosylaminoimidazolecarboxamide formyltransferase (EC 2.1.2.3). Genes: purH (HUE57_18110, A0A6N0I0A7)
  IMP + H2O = 5-formamido-1-(5-phospho-D-ribosyl)imidazole-4-carboxamide [RHEA:18445]
  (6R)-10-formyltetrahydrofolate + 5-amino-1-(5-phospho-beta-D-ribosyl)imidazole-4-carboxamide = 5-formamido-1-(5-phospho-D-ribosyl)imidazole-4-carboxamide + (6S)-5,6,7,8-tetrahydrofolate [RHEA:22192]

Sub-pathway: N(1)-(5-phospho-D-ribosyl)glycinamide from 5-phospho-alpha-D-ribose 1-diphosphate
Step 1 of 2: amidophosphoribosyltransferase (EC 2.4.2.14). Genes: purF (HUE57_08600, A0A6N0HVN7)
  5-phospho-beta-D-ribosylamine + L-glutamate + diphosphate = 5-phospho-alpha-D-ribose 1-diphosphate + L-glutamine + H2O [RHEA:14905]
Step 2 of 2: phosphoribosylamine--glycine ligase (EC 6.3.4.13). Genes: purD (HUE57_18120, A0A6N0I065)
  5-phospho-beta-D-ribosylamine + glycine + ATP = N(1)-(5-phospho-beta-D-ribosyl)glycinamide + ADP + phosphate + H(+) [RHEA:17453]

Sub-pathway: N(2)-formyl-N(1)-(5-phospho-D-ribosyl)glycinamide from N(1)-(5-phospho-D-ribosyl)glycinamide (10-formyl THF route)
Step 1 of 1: phosphoribosylglycinamide formyltransferase 1 (EC 2.1.2.2). Genes: purN (HUE57_15730, A0A6N0HYW7)
  N(1)-(5-phospho-beta-D-ribosyl)glycinamide + (6R)-10-formyltetrahydrofolate = N(2)-formyl-N(1)-(5-phospho-beta-D-ribosyl)glycinamide + (6S)-5,6,7,8-tetrahydrofolate + H(+) [RHEA:15053]

Sub-pathway: N(2)-formyl-N(1)-(5-phospho-D-ribosyl)glycinamide from N(1)-(5-phospho-D-ribosyl)glycinamide (formate route)
Step 1 of 1: phosphoribosylglycinamide formyltransferase 2 (EC 6.3.1.21). Genes: purT (HUE57_01355, A0A6N0HRN1)
  N(1)-(5-phospho-beta-D-ribosyl)glycinamide + formate + ATP = N(2)-formyl-N(1)-(5-phospho-beta-D-ribosyl)glycinamide + ADP + phosphate + H(+) [RHEA:24829]

Sub-pathway: 5-amino-1-(5-phospho-D-ribosyl)imidazole from N(2)-formyl-N(1)-(5-phospho-D-ribosyl)glycinamide
Step 1 of 2: phosphoribosylformylglycinamidine synthase (EC 6.3.5.3). Genes: purL (HUE57_14990, A0A6N0HYJ2)
  N(2)-formyl-N(1)-(5-phospho-beta-D-ribosyl)glycinamide + L-glutamine + ATP + H2O = 2-formamido-N(1)-(5-O-phospho-beta-D-ribosyl)acetamidine + L-glutamate + ADP + phosphate + H(+) [RHEA:17129]
Step 2 of 2: phosphoribosylformylglycinamidine cyclo-ligase (EC 6.3.3.1). Genes: purM (HUE57_15725, A0A6N0HYY9)
  2-formamido-N(1)-(5-O-phospho-beta-D-ribosyl)acetamidine + ATP = 5-amino-1-(5-phospho-beta-D-ribosyl)imidazole + ADP + phosphate + H(+) [RHEA:23032]

Sub-pathway: 5-amino-1-(5-phospho-D-ribosyl)imidazole-4-carboxylate from 5-amino-1-(5-phospho-D-ribosyl)imidazole (N5-CAIR route)
Step 2 of 2: 5-(carboxyamino)imidazole ribonucleotide mutase (EC 5.4.99.18). Genes: purE (HUE57_02400, A0A6N0HSB2)
  5-carboxyamino-1-(5-phospho-D-ribosyl)imidazole + H(+) = 5-amino-1-(5-phospho-D-ribosyl)imidazole-4-carboxylate [RHEA:13193]

Sub-pathway: 5-amino-1-(5-phospho-D-ribosyl)imidazole-4-carboxamide from 5-amino-1-(5-phospho-D-ribosyl)imidazole-4-carboxylate
Step 1 of 2: phosphoribosylaminoimidazolesuccinocarboxamide synthase (EC 6.3.2.6). Genes: purC (HUE57_00120, A0A6N0HR88)
  5-amino-1-(5-phospho-D-ribosyl)imidazole-4-carboxylate + L-aspartate + ATP = (2S)-2-[5-amino-1-(5-phospho-beta-D-ribosyl)imidazole-4-carboxamido]succinate + ADP + phosphate + 2 H(+) [RHEA:22628]

Pathway: IMP biosynthesis via de novo pathway (purine metabolism) in Candidatus Reidiella endopervernicosa.
